One subsystem of AGORA2 Eggerthella lenta AB8n2, a genome-scale metabolic model of Eggerthella lenta AB8n2, version 2.01: 7 reactions and 56 genes.

reaction | equation | compartment | EC | gene rule | PMID
2-Hydroxy-3-oxoadipate glyoxylate-lyase (carboxylating) | 2-Hydroxy-3-oxoadipate + Carbon dioxide ⇌ 2-Oxoglutarate + glyoxylate + proton | cytosol | - | Eggerthella_lenta_AB8n2.CDS.1225 or Eggerthella_lenta_AB8n2.CDS.1225_CDS | -
Glyoxylate Oxidase | glyoxylate + Water + Nicotinamide adenine dinucleotide → 2 proton + Nicotinamide adenine dinucleotide - reduced + oxalate(2-) | cytosol | - | Eggerthella_lenta_AB8n2.CDS.2479 or Eggerthella_lenta_AB8n2.CDS.2479_CDS | -
Formate Dehydrogenase | Formate + Nicotinamide adenine dinucleotide → Carbon dioxide + Nicotinamide adenine dinucleotide - reduced | cytosol | 1.2.1.2 | (Eggerthella_lenta_AB8n2.CDS.2144_CDS or Eggerthella_lenta_AB8n2.CDS.2145_CDS or Eggerthella_lenta_AB8n2.CDS.2145 or Eggerthella_lenta_AB8n2.CDS.2144) or (Eggerthella_lenta_AB8n2.CDS.815 or Eggerthella_lenta_AB8n2.CDS.815_CDS) or (Eggerthella_lenta_AB8n2.CDS.3093_CDS or Eggerthella_lenta_AB8n2.CDS.2540_CDS or Eggerthella_lenta_AB8n2.CDS.1346_CDS or Eggerthella_lenta_AB8n2.CDS.719 or Eggerthella_lenta_AB8n2.CDS.1713 or Eggerthella_lenta_AB8n2.CDS.719_CDS or Eggerthella_lenta_AB8n2.CDS.1976_CDS or Eggerthella_lenta_AB8n2.CDS.2689_CDS or Eggerthella_lenta_AB8n2.CDS.1839 or Eggerthella_lenta_AB8n2.CDS.2689 or Eggerthella_lenta_AB8n2.CDS.3093 or Eggerthella_lenta_AB8n2.CDS.1976 or Eggerthella_lenta_AB8n2.CDS.1906_CDS or Eggerthella_lenta_AB8n2.CDS.2712_CDS or Eggerthella_lenta_AB8n2.CDS.2702_CDS or Eggerthella_lenta_AB8n2.CDS.1827_CDS or Eggerthella_lenta_AB8n2.CDS.1691_CDS or Eggerthella_lenta_AB8n2.CDS.1827 or Eggerthella_lenta_AB8n2.CDS.1346 or Eggerthella_lenta_AB8n2.CDS.1691 or Eggerthella_lenta_AB8n2.CDS.400_CDS or Eggerthella_lenta_AB8n2.CDS.2540 or Eggerthella_lenta_AB8n2.CDS.1857_CDS or Eggerthella_lenta_AB8n2.CDS.1906 or Eggerthella_lenta_AB8n2.CDS.2847_CDS or Eggerthella_lenta_AB8n2.CDS.1857 or Eggerthella_lenta_AB8n2.CDS.1839_CDS or Eggerthella_lenta_AB8n2.CDS.1713_CDS or Eggerthella_lenta_AB8n2.CDS.2712 or Eggerthella_lenta_AB8n2.CDS.400 or Eggerthella_lenta_AB8n2.CDS.2702 or Eggerthella_lenta_AB8n2.CDS.737_CDS or Eggerthella_lenta_AB8n2.CDS.2847 or Eggerthella_lenta_AB8n2.CDS.737) or (Eggerthella_lenta_AB8n2.CDS.2149_CDS or Eggerthella_lenta_AB8n2.CDS.2149) | -
Glycoaldehyde:CO2 ligase | Carbon dioxide + glycolaldehyde → proton + 3-hydroxypyruvate | cytosol | 4.1.1.40 | Eggerthella_lenta_AB8n2.CDS.165 or Eggerthella_lenta_AB8n2.CDS.2255_CDS or Eggerthella_lenta_AB8n2.CDS.165_CDS or Eggerthella_lenta_AB8n2.CDS.2255 | -
Glycerate Kinase | ATP + D-glycerate → D-Glycerate 2-phosphate + ADP + proton | cytosol | 2.7.1.165, 2.7.1.31 | Eggerthella_lenta_AB8n2.CDS.1243_CDS or Eggerthella_lenta_AB8n2.CDS.1243 | -
Phosphoglycolate Phosphatase | 2-phosphonatoglycolate(3-) + Water → glycolate + hydrogenphosphate | cytosol | 3.1.3.18 | Eggerthella_lenta_AB8n2.CDS.1751_CDS or Eggerthella_lenta_AB8n2.CDS.1751 | -
L(+)-tartrate dehydratase | L-tartrate → Water + Oxaloacetate | cytosol | 4.2.1.32 | Eggerthella_lenta_AB8n2.CDS.3014_CDS or Eggerthella_lenta_AB8n2.CDS.3014 | -

Genes: Eggerthella_lenta_AB8n2.CDS.1225, Eggerthella_lenta_AB8n2.CDS.1225_CDS, Eggerthella_lenta_AB8n2.CDS.2144_CDS, Eggerthella_lenta_AB8n2.CDS.2145_CDS, Eggerthella_lenta_AB8n2.CDS.2145, Eggerthella_lenta_AB8n2.CDS.2144, Eggerthella_lenta_AB8n2.CDS.815, Eggerthella_lenta_AB8n2.CDS.815_CDS, Eggerthella_lenta_AB8n2.CDS.3093_CDS, Eggerthella_lenta_AB8n2.CDS.2540_CDS, Eggerthella_lenta_AB8n2.CDS.1346_CDS, Eggerthella_lenta_AB8n2.CDS.719, Eggerthella_lenta_AB8n2.CDS.1713, Eggerthella_lenta_AB8n2.CDS.719_CDS, Eggerthella_lenta_AB8n2.CDS.1976_CDS, Eggerthella_lenta_AB8n2.CDS.2689_CDS, Eggerthella_lenta_AB8n2.CDS.1839, Eggerthella_lenta_AB8n2.CDS.2689, Eggerthella_lenta_AB8n2.CDS.3093, Eggerthella_lenta_AB8n2.CDS.1976, Eggerthella_lenta_AB8n2.CDS.1906_CDS, Eggerthella_lenta_AB8n2.CDS.2712_CDS, Eggerthella_lenta_AB8n2.CDS.2702_CDS, Eggerthella_lenta_AB8n2.CDS.1827_CDS, Eggerthella_lenta_AB8n2.CDS.1691_CDS, Eggerthella_lenta_AB8n2.CDS.1827, Eggerthella_lenta_AB8n2.CDS.1346, Eggerthella_lenta_AB8n2.CDS.1691, Eggerthella_lenta_AB8n2.CDS.400_CDS, Eggerthella_lenta_AB8n2.CDS.2540, Eggerthella_lenta_AB8n2.CDS.1857_CDS, Eggerthella_lenta_AB8n2.CDS.1906, Eggerthella_lenta_AB8n2.CDS.2847_CDS, Eggerthella_lenta_AB8n2.CDS.1857, Eggerthella_lenta_AB8n2.CDS.1839_CDS, Eggerthella_lenta_AB8n2.CDS.1713_CDS, Eggerthella_lenta_AB8n2.CDS.2712, Eggerthella_lenta_AB8n2.CDS.400, Eggerthella_lenta_AB8n2.CDS.2702, Eggerthella_lenta_AB8n2.CDS.737_CDS, Eggerthella_lenta_AB8n2.CDS.2847, Eggerthella_lenta_AB8n2.CDS.737, Eggerthella_lenta_AB8n2.CDS.2149_CDS, Eggerthella_lenta_AB8n2.CDS.2149, Eggerthella_lenta_AB8n2.CDS.165, Eggerthella_lenta_AB8n2.CDS.2255_CDS, Eggerthella_lenta_AB8n2.CDS.165_CDS, Eggerthella_lenta_AB8n2.CDS.2255, Eggerthella_lenta_AB8n2.CDS.2479, Eggerthella_lenta_AB8n2.CDS.2479_CDS, Eggerthella_lenta_AB8n2.CDS.1243_CDS, Eggerthella_lenta_AB8n2.CDS.1243, Eggerthella_lenta_AB8n2.CDS.1751_CDS, Eggerthella_lenta_AB8n2.CDS.1751, Eggerthella_lenta_AB8n2.CDS.3014_CDS, Eggerthella_lenta_AB8n2.CDS.3014

Subsystem: Glyoxylate and dicarboxylate metabolism